Organism: Halomonas aestuarii. Proteins placed by automatic annotation (unreviewed entries).

Member: dTDP-4-dehydrorhamnose reductase (EC 1.1.1.133). Genes: BOX17_09135 (A0A1J0VGG3), BOX17_14710 (A0A1J0VJA3)
  dTDP-beta-L-rhamnose + NADP(+) = dTDP-4-dehydro-beta-L-rhamnose + NADPH + H(+) [RHEA:21796]

Pathway: LPS O-antigen biosynthesis (bacterial outer membrane biogenesis) in Halomonas aestuarii.
